A KEGG organism pathway
Organism: Candida orthopsilosis (Eukaryotes > Fungi > Ascomycetes > Pichiomycetes)
The steps and any description are KEGG's general ones. This genome's genes are matched to them by orthology.

[Interactions and regulation (reference wiring, genes placed by orthology)]
CORT_0B02470 [PAK1] activates CORT_0A06630 [CDC42] and CORT_0A06380 [RAC1].
CORT_0D07220 [ARF6] activates CORT_0A06380 [RAC1].
CORT_0G01250 [WASL] indirectly activates CORT_0D04970 [ARPC5] group (CORT_0D04970 [ARPC5], CORT_0A00950 [ARPC4], CORT_0F04720 [ARPC3], CORT_0D05040 [ARPC1A_B], CORT_0C05790 [ACTR3], CORT_0D01320 [ACTR2], CORT_0B04970 [ARPC2]).
CORT_0C03120 [PRKCA] indirectly activates CORT_0A11180 [P38] and CORT_0B01250 [ERK]/CORT_0D05290 [ERK].

[Genes]
CORT_0G01600: Tub1 alpha-tubulin [K07374]
CORT_0B07090: Tub2 Beta-tubulin [K07375]
CORT_0A13390: Dyn2 protein [K10418]
CORT_0A00320: Rho1 GTPase [K04513]
CORT_0B02470: Cst20 protein kinase [K04409; EC 2.7.11.1]
CORT_0A06630: Cdc42 Rho-type GTPase [K04393]
CORT_0A06380: Rac1 G-protein [K04392]
CORT_0A10480: hypothetical protein [K03083; EC 2.7.11.26]
CORT_0G01250: Wal1 H [K23612]
CORT_0E05830: Myo1 protein [K10352]
CORT_0D07220: Arf3 protein [K07941]
CORT_0D01320: Arp2 component of the Arp2/3 complex [K17260]
CORT_0C05790: Arp3 protein [K18584]
CORT_0D05040: Arc40 protein [K05757]
CORT_0B04970: Arc35 ARP2/3 complex subunit [K05758]
CORT_0F04720: Arc18 ARP2/3 complex subunit [K05756]
CORT_0A00950: Arc19 ARP2/3 complex subunit [K05755]
CORT_0D04970: Arc15 ARP2/3 complex subunit [K05754]
CORT_0C03120: Pkc1 hypothetical protein kinase C [K02677; EC 2.7.11.13]
CORT_0A11180: Hog1 MAP kinase [K04441; EC 2.7.11.24]
CORT_0B01250: Cek1 protein kinase [K04371; EC 2.7.11.24]
CORT_0D05290: Cek2 MAP kinase [K04371; EC 2.7.11.24]
CORT_0F04480: Pkh3 protein [K06276; EC 2.7.11.1]
CORT_0G00870: serine/threonine protein kinase [K06276; EC 2.7.11.1]
CORT_0A00810: Rsr1 RAS-related protein [K07836]

The pathway described above: IgSF CAM signaling - Candida orthopsilosis
KEGG pathway cot04517
